L-proline degradation into L-glutamate in Micromonospora acroterricola

Class: Amino-acid degradation. Proteins placed by automatic annotation (unreviewed entries).

Sub-pathway: L-glutamate from L-proline
Step 1 of 2: proline dehydrogenase (EC 1.5.5.2). Genes: DKT68_15460 (A0A317D1R9)
  L-proline + a quinone = (S)-1-pyrroline-5-carboxylate + a quinol + H(+) [RHEA:23784]
Step 2 of 2: L-glutamate gamma-semialdehyde dehydrogenase (EC 1.2.1.88). Genes: pruA (DKT68_04845, A0A317DCH0)
  L-glutamate 5-semialdehyde + NAD(+) + H2O = L-glutamate + NADH + 2 H(+) [RHEA:30235]
